Cobalamin transport and metabolism - Allomeiothermus silvanus
KEGG pathway msv04980
Organism: Allomeiothermus silvanus (Prokaryotes > Bacteria > Deinococcota > Allomeiothermus)
Derived from the reference map by orthology, which does not show that the pathway is active here.
Class: Organismal Systems > Digestive system

## Interactions and regulation (reference wiring, genes placed by orthology)
  Mesil_1118 [MMAB] activates Cob(II)alamin by binding.
  Cobamide coenzyme binds Mesil_3108 [MMAA].

## Genes
  Mesil_1118: ATP/cobalamin adenosyltransferase [K00798; EC 2.5.1.17]
  Mesil_3108: LAO/AO transport system ATPase [K07588; EC 3.6.5.-]
  Mesil_1947: methionine synthase [K00548; EC 2.1.1.13]
